A KEGG organism pathway
Organism: Amycolatopsis acidiphila (Prokaryotes > Bacteria > Actinomycetota > Amycolatopsis)
The steps and any description are KEGG's general ones. This genome's genes are matched to them by orthology.

[Reaction sequence 1]
1. D-Fructose 6-phosphate <=> D-Mannose 6-phosphate. D-Mannose 6-phosphate <=> D-Fructose 6-phosphate (R00772, EC 5.3.1.8). Catalysed by mannose-6-phosphate isomerase: LWP59_32155, manA (LWP59_33285).
2. D-Mannose 6-phosphate <=> D-Mannose 1-phosphate (R01818, EC 5.4.2.8). Catalysed by phosphomannomutase: LWP59_04040, LWP59_33300.
3. D-Mannose 1-phosphate => GDP-mannose. GTP + D-Mannose 1-phosphate <=> Diphosphate + GDP-mannose (R00885, EC 2.7.7.13). Catalysed by mannose-1-phosphate guanylyltransferase: LWP59_04450.

[Further reactions]
* GDP-mannose => GDP-4-dehydro-6-deoxy-D-mannose. GDP-mannose <=> GDP-4-dehydro-6-deoxy-D-mannose + H2O (R00888, EC 4.2.1.47). Catalysed by GDPmannose 4,6-dehydratase: LWP59_17785.
* D-Fructose => D-Fructose 6-phosphate. ATP + D-Fructose <=> ADP + D-Fructose 6-phosphate (R00760, EC 2.7.1.4). Catalysed by fructokinase: LWP59_35325.
* D-Fructose 6-phosphate => D-Fructose 1,6-bisphosphate. ATP + D-Fructose 6-phosphate <=> ADP + D-Fructose 1,6-bisphosphate (R00756, EC 2.7.1.11). Catalysed by ATP-dependent phosphofructokinase / diphosphate-dependent phosphofructokinase: LWP59_29490.
* D-Fructose 1,6-bisphosphate => D-Fructose 6-phosphate. D-Fructose 1,6-bisphosphate + H2O <=> D-Fructose 6-phosphate + Orthophosphate (R00762, EC 3.1.3.11). Catalysed by fructose-1,6-bisphosphatase II: glpX (LWP59_33515).
* D-Fructose 6-phosphate <=> D-Fructose 1,6-bisphosphate. Diphosphate + D-Fructose 6-phosphate <=> Orthophosphate + D-Fructose 1,6-bisphosphate (R00764, EC 2.7.1.90). Catalysed by ATP-dependent phosphofructokinase / diphosphate-dependent phosphofructokinase: LWP59_29490.
* D-Fructose 1,6-bisphosphate <=> D-Glyceraldehyde 3-phosphate. D-Fructose 1,6-bisphosphate <=> Glycerone phosphate + D-Glyceraldehyde 3-phosphate (R01068, EC 4.1.2.13). Catalysed by fructose-bisphosphate aldolase, class II: LWP59_24720, LWP59_26880, fbaA (LWP59_39275).
* D-Glyceraldehyde 3-phosphate <=> Glycerone phosphate (R01015, EC 5.3.1.1). Catalysed by triosephosphate isomerase (TIM): tpiA (LWP59_21135).
* D-Fructose 1-phosphate <=> Glycerone phosphate + D-Glyceraldehyde (R02568, EC 4.1.2.13). Catalysed by fructose-bisphosphate aldolase, class II: LWP59_24720, LWP59_26880, fbaA.
* D-Fructose 1-phosphate => D-Fructose 1,6-bisphosphate. ATP + D-Fructose 1-phosphate <=> ADP + D-Fructose 1,6-bisphosphate (R13203, EC 2.7.1.56). Catalysed by 1-phosphofructokinase: LWP59_24690.
* GDP-mannose => GDP-D-mannuronate. GDP-mannose + H2O + 2 NAD+ <=> GDP-D-mannuronate + 2 NADH + 2 H+ (R00880, EC 1.1.1.132). Catalysed by GDP-mannose 6-dehydrogenase: LWP59_02525.
* L-Rhamnose <=> L-Rhamnulose (R02437, EC 5.3.1.14). Catalysed by L-rhamnose isomerase / sugar isomerase: rhaI (LWP59_19355).
* L-Rhamnulose => L-Rhamnulose 1-phosphate. ATP + L-Rhamnulose <=> ADP + L-Rhamnulose 1-phosphate (R03014, EC 2.7.1.5). Catalysed by rhamnulokinase: LWP59_19340.
* D-Sorbitol <=> D-Fructose. D-Sorbitol + NAD+ <=> D-Fructose + NADH + H+ (R00875, EC 1.1.1.14). Catalysed by L-iditol 2-dehydrogenase: LWP59_03375, LWP59_12135, LWP59_24925.
* alpha-D-Glucose <=> D-Fructose (R00878, EC 5.3.1.5). Catalysed by xylose isomerase: xylA (LWP59_30950).
* L-Fucose <=> L-Fuculose (R03163, EC 5.3.1.25, 5.3.1.3). Catalysed by L-fucose/D-arabinose isomerase: LWP59_11755.
* D-Allose 6-phosphate <=> D-Allulose 6-phosphate (R09030, EC 5.3.1.6). Catalysed by ribose 5-phosphate isomerase B: LWP59_08530, rpiB (LWP59_23305).
* L-Fucose => L-Fucono-1,5-lactone. L-Fucose + NAD+ <=> L-Fucono-1,5-lactone + NADH + H+ (R08926, EC 1.1.1.122). Catalysed by D-threo-aldose 1-dehydrogenase: LWP59_19790.
* L-Fucono-1,5-lactone => L-Fuconate. L-Fucono-1,5-lactone + H2O <=> L-Fuconate (R10689, EC 3.1.1.120). Catalysed by L-fucono-1,5-lactonase: LWP59_19785.
* L-Fuconate => 2-Dehydro-3-deoxy-L-fuconate. L-Fuconate <=> 2-Dehydro-3-deoxy-L-fuconate + H2O (R03688, EC 4.2.1.68). Catalysed by L-fuconate dehydratase: LWP59_19795.

Name of this pathway: Fructose and mannose metabolism - Amycolatopsis acidiphila
KEGG pathway aacd00051
Class: Metabolism > Carbohydrate metabolism

[Modules complete in this genome]
* GDP-Man biosynthesis, Fru-6P => GDP-Man (M01000)
